A KEGG organism pathway
Organism: Paenibacillus graminis (Prokaryotes > Bacteria > Bacilli > Paenibacillus)
Genes are placed on KEGG's reference pathway by orthology. The organism may not use every step.

Genes:
  PGRAT_00210: transcription-repair coupling factor [K03723; EC 5.6.2.4]
  PGRAT_08155: excinuclease ABC subunit
  PGRAT_29710: excinuclease ABC subunit
  PGRAT_29715: excinuclease ABC subunit
  PGRAT_26920: excinuclease ABC subunit

Name of this pathway: Nucleotide excision repair - Paenibacillus graminis
KEGG pathway pgm03420
Class: Genetic Information Processing > Replication and repair
